MapMan bin: Multi-process regulation > calcium-dependent signalling > SnRK2-interacting calcium sensor activities > SCS-clade calcium sensor
Species: Marchantia polymorpha
Database: MapMan bin assignment (PLAZA 5.0)
Identifier: 27.7.3.1
Parent bin: Multi-process regulation > calcium-dependent signalling > SnRK2-interacting calcium sensor activities

Genes assigned to this bin (1):
- Mapoly0103s0051
